Taurine biosynthesis in Drosophila busckii

Class: Organosulfur biosynthesis. Proteins placed by automatic annotation (unreviewed entries).

Sub-pathway: hypotaurine from L-cysteine
Step 1 of 2: cysteine dioxygenase (EC 1.13.11.20). Genes: Dbus_chr2Rg1311 (A0A0M4EVP8)
  L-cysteine + O2 = 3-sulfino-L-alanine + H(+) [RHEA:20441]
